# Protein homeostasis > autophagy > phagophore expansion > ATG8/12-activating E1 protein (ATG7)

Organism: Schrenkiella parvula
Source: MapMan bin assignment (PLAZA 5.0)

Genes assigned to this bin (1):
- Sp2g10820

Identifier: 19.3.3.2
Parent bin: Protein homeostasis > autophagy > phagophore expansion
